Organism: Chitinophaga parva. Proteins placed by automatic annotation (unreviewed entries).

Member: glycerol-3-phosphate dehydrogenase [NAD(P)(+)] (EC 1.1.1.94); glycerol-3-phosphate dehydrogenase (NAD(+)) (EC 1.1.1.8). Genes: gpsA (DCC81_01660, A0A2T7BKL9)
  sn-glycerol 3-phosphate + NAD(+) = dihydroxyacetone phosphate + NADH + H(+) [RHEA:11092]
  sn-glycerol 3-phosphate + NADP(+) = dihydroxyacetone phosphate + NADPH + H(+) [RHEA:11096]

Pathway: glycerophospholipid metabolism (membrane lipid metabolism) in Chitinophaga parva.
